Reactions with no subsystem in Anaerocolumna jejuensis DSM 15929
Subsystem of EMBL GEMs Anaerocolumna jejuensis DSM 15929, a genome-scale metabolic model of Anaerocolumna jejuensis DSM 15929. It holds 20 reactions and 19 genes.

1. Alcohol dehydrogenase (ethanol, NADP), EC 1.1.1.71
   Acetaldehyde + H+ + NADPH → Ethanol + NADP+  (cytosol)
   Genes: WP_073273448.1

2. Alcohol dehydrogenase (butanol) NADP depnedent, EC 1.1.1, 1.1.1.-, 1.1.1.1
   NADP+ + Butanol → Butanal + H+ + NADPH  (cytosol)
   Genes: WP_073276327.1

3. Arsenate reductase (thioredoxin), EC 1.20.4.4
   Arsenate + Reduced thioredoxin → Arsenite + H2O + Oxidized thioredoxin  (cytosol)
   Genes: WP_073278180.1

4. Cystathionine b synthase
   L-Homocysteine + L-Serine → H2O + L Cystathionine  (cytosol)

5. Cystathionine g lyase
   H2O + L Cystathionine → 2-Oxobutanoate + L-Cysteine + Ammonium  (cytosol)
   Genes: WP_073273258.1

6. SCYSSL
   2 Reduced glutathione + S-Sulfo-L-cysteine ⇌ L-Cysteine + Oxidized glutathione + H+ + Sulfite  (cytosol)

7. Biomass reaction
   0.000215957 10-Formyltetrahydrofolate + 0.497466 L-Alanine + 0.000215957 S-Adenosyl-L-methionine + 0.286451 L-Arginine + 0.233442 L-Asparagine + 0.233442 L-Aspartate + 52.4155 ATP + 0.00504062 Calcium + 0.00504062 Chloride + 0.000557809 CoA + 9.68419e-05 Co2+ + 0.129292 CTP + 0.000686609 Cu2+ + 0.0886878 L-Cysteine + 0.0253397 DATP + 0.0261638 DCTP + 0.0261638 DGTP + 0.0253397 DTTP + 0.000215957 FAD + 0.00650293 Fe2+ + 0.00756142 Fe3+ + 0.254849 L-Glutamine + 0.254849 L-Glutamate + 0.59329 Glycine + 0.208303 GTP + 47.0666 H2O + 0.0917461 L-Histidine + 0.281354 L-Isoleucine + 0.189029 Potassium + 0.436303 L-Leucine + 0.332324 L-Lysine + 0.148832 L-Methionine + 0.00840103 Magnesium + 0.000215957 5,10-Methylenetetrahydrofolate + 0.000669178 Mn2+ + 9.68419e-05 Menaquinol 8 + 0.00177318 NAD+ + 0.000432883 NADP+ + 0.179414 L-Phenylalanine + 0.214074 L-Proline + 0.000215957 Pyridoxal 5'-phosphate + 0.000215957 Riboflavin + 0.208977 L-Serine + 0.004201 Sulfate + 0.000215957 5,6,7,8-Tetrahydrofolate + 0.000215957 Thiamine diphosphate + 0.245675 L-Threonine + 0.0550478 L-Tryptophan + 0.133541 L-Tyrosine + 0.0968419 Undecaprenyl-diphospho-N-acetylmuramoyl-(N-acetylglucosamine)-L-ala-D-glu-meso-2,6-diaminopimeloyl-D-ala-D-ala + 0.139553 UTP + 0.409798 L-Valine + 0.000330231 Zinc → 52.2462 ADP + 52.2462 H+ + 52.242 Phosphate + 0.749462 Diphosphate  (cytosol)

8. NAD(P)H-flavin oxidoreductase, EC 1.5.1.39
   Reduced FMN + NADP+ → FMN + H+ + NADPH  (cytosol)

9. Glutathione peroxidase
   Oxidized glutathione + 2 H2O ⇌ 2 Reduced glutathione + Hydrogen peroxide  (extracellular space)
   Genes: WP_073279744.1

10. 3 hydroxyacyl CoA dehydrogenase  acetoacetyl CoA
   Acetoacetyl-CoA + H+ + NADH ⇌ NAD+ + S 3 Hydroxybutyryl CoA  (cytosol)
   Genes: WP_073280242.1

11. 3 hydroxyacyl CoA dehydratase  3 hydroxybutanoyl CoA
   S 3 Hydroxybutyryl CoA ⇌ Crotonoyl-CoA + H2O  (cytosol)

12. IMP cyclohydrolase, EC 3.5.4.10
   5-Formamido-1-(5-phospho-D-ribosyl)imidazole-4-carboxamide → H2O + IMP  (cytosol)
   Genes: WP_073278029.1

13. Acetohydroxy acid isomeroreductase, EC 1.1.1.86
   (S)-2-Acetolactate + H+ + NADPH → (R)-2,3-Dihydroxy-3-methylbutanoate + NADP+  (cytosol)
   Genes: WP_073273529.1

14. NADH oxidase, EC 1.6.3.3
   H+ + NADH + O2 → Hydrogen peroxide + NAD+  (cytosol)
   Genes: WP_073276604.1 and WP_073276606.1

15. Phosphoglycerate mutase, EC 5.4.2.12
   3-Phospho-D-glycerate ⇌ D-Glycerate 2-phosphate  (cytosol)
   Genes: WP_073273603.1

16. Cysteine transaminase irreversible, EC 2.6.1.3
   L-Glutamate + Mercaptopyruvate → 2-Oxoglutarate + L-Cysteine  (cytosol)

17. LL-diaminopimelate aminotransferase, EC 2.6.1.83
   LL-2,6-Diaminoheptanedioate + 2-Oxoglutarate → L-Glutamate + H+ + H2O + 2,3,4,5-Tetrahydrodipicolinate  (cytosol)
   Genes: WP_073277096.1

18. Ferredoxin : nadp reductase
   H+ + NADH + 2 NADP+ + Ferredoxin (reduced form 4:2) → NAD+ + 2 NADPH + Ferredoxin (oxidized form 4:2)  (cytosol)
   Genes: WP_073272652.1

19. Pyruvate synthase
   CoA + Pyruvate + Ferredoxin (oxidized form 4:2) ⇌ Acetyl-CoA + CO2 + H+ + Ferredoxin (reduced form 4:2)  (cytosol)
   Genes: WP_073273823.1

20. Nitrogenase
   16 ATP + 16 H2O + 4 Ferredoxin (reduced form 4:2) + Nitrogen → 16 ADP + 6 H+ + H2 + 2 Ammonium + 16 Phosphate + 4 Ferredoxin (oxidized form 4:2)  (cytosol)
   Genes: (WP_073274163.1 and WP_073274165.1 and WP_073279762.1) or (WP_073274163.1 and WP_073279762.1 and WP_073279767.1) or (WP_073274165.1 and WP_073279762.1 and WP_073279768.1) or (WP_073279762.1 and WP_073279767.1 and WP_073279768.1)

Genes: WP_073273448.1, WP_073276327.1, WP_073278180.1, WP_073273258.1, WP_073277096.1, WP_073272652.1, WP_073279744.1, WP_073280242.1, WP_073278029.1, WP_073273529.1, WP_073274163.1, WP_073274165.1, WP_073279762.1, WP_073279767.1, WP_073279768.1, WP_073276604.1, WP_073276606.1, WP_073273603.1, WP_073273823.1